# Solute transport > primary active transport > V-type ATPase complex > membrane V0 subcomplex > subunit d

Organism: Ceratophyllum demersum
Source: MapMan bin assignment (PLAZA 5.0)

Genes assigned to this bin (2):
- CDE04G1714
- CDE06G0436

Identifier: 24.1.1.1.3
Parent bin: Solute transport > primary active transport > V-type ATPase complex > membrane V0 subcomplex
